tRNA modification in Sediminibacterium TEGAF015

Genome GCF_025997995.1 (Bacteroidota); 35 of 67 orthologous groups present.

- DusA, tRNA-dihydrouridine synthase (COG0042; EC 1.3.1.91): TEGAF0_RS09130 (WP_264901230.1, 346 aa)
- MiaA, tRNA A37 N6-isopentenylltransferase MiaA (COG0324; EC 2.5.1.75): TEGAF0_RS04895 (WP_264900531.1, 335 aa)
- MiaB, tRNA A37 methylthiotransferase MiaB (COG0621; EC 2.8.4.3): TEGAF0_RS01175 (WP_264899374.1, 436 aa), TEGAF0_RS02090 (WP_264899663.1, 475 aa), TEGAF0_RS03570 (WP_264900105.1, 425 aa)
- MiaE, tRNA isopentenyl-2-thiomethyl-A37 hydroxylase MiaE (COG4445): TEGAF0_RS05005 (WP_026752185.1, 204 aa)
- TsaB, tRNA A37 threonylcarbamoyladenosine modification protein TsaB (COG1214): TEGAF0_RS08260 (WP_264897645.1, 235 aa)
- TsaC, tRNA A37 threonylcarbamoyladenosine synthetase subunit TsaC/SUA5/YrdC (COG0009; EC 2.7.7.87): TEGAF0_RS02430 (WP_264899771.1, 329 aa), TEGAF0_RS11155 (WP_264898279.1, 204 aa)
- TsaD, tRNA A37 threonylcarbamoyltransferase TsaD (COG0533; EC 2.3.1.234): TEGAF0_RS01465 (WP_264899469.1, 331 aa)
- TsaE, tRNA A37 threonylcarbamoyladenosine biosynthesis protein TsaE (COG0802): TEGAF0_RS07505 (WP_264897418.1, 139 aa)
- TcdA, tRNA A37 threonylcarbamoyladenosine dehydratase (COG1179): TEGAF0_RS03815 (WP_264900193.1, 242 aa)
- TrmB, tRNA G46 N7-methylase TrmB (COG0220; EC 2.1.1.33): TEGAF0_RS07200 (WP_264897321.1, 191 aa), TEGAF0_RS08380 (WP_264897687.1, 234 aa)
- TrmD, tRNA G37 N-methylase TrmD (COG0336; EC 2.1.1.228): TEGAF0_RS11985 (WP_264898557.1, 227 aa)
- MnmA, tRNA U34 2-thiouridine synthase MnmA/TrmU, contains the PP-loop ATPase domain (COG0482; EC 2.8.1.13): TEGAF0_RS05680 (WP_264900764.1, 371 aa)
- MnmE, tRNA U34 5-carboxymethylaminomethyl modifying GTPase MnmE/TrmE (COG0486): TEGAF0_RS12225 (WP_264898628.1, 460 aa)
- MnmG, tRNA U34 5-carboxymethylaminomethyl modifying enzyme MnmG/GidA (COG0445): TEGAF0_RS10255 (WP_264898088.1, 622 aa)
- PcnB, tRNA nucleotidyltransferase/poly(A) polymerase (COG0617; EC 2.7.7.72): TEGAF0_RS04905 (WP_264900534.1, 472 aa)
- QueA, S-adenosylmethionine:tRNA-ribosyltransferase-isomerase (queuine synthetase) (COG0809; EC 2.4.99.17): TEGAF0_RS05635 (WP_264900748.1, 349 aa), TEGAF0_RS13290 (WP_264898950.1, 438 aa)
- QueD, 6-pyruvoyl-tetrahydropterin synthase (COG0720; EC 4.1.2.50): TEGAF0_RS12285 (WP_264898653.1, 144 aa), TEGAF0_RS13495 (WP_026751313.1, 135 aa), TEGAF0_RS13500 (WP_264899018.1, 140 aa)
- QueE, 7-carboxy-7-deazaguanine synthase NrdG/QueE (COG0602; EC:4.3.99.3): TEGAF0_RS06985 (WP_264901216.1, 204 aa)
- QueG, Epoxyqueuosine reductase QueG (queuosine biosynthesis) (COG1600; EC 1.17.99.6): TEGAF0_RS04075 (WP_264900286.1, 310 aa)
- SelU, tRNA 2-selenouridine synthase SelU, contains rhodanese domain (COG2603; EC 2.5.1.-): TEGAF0_RS09435 (WP_264897925.1, 362 aa)
- SpoU, tRNA G18 (ribose-2'-O)-methylase SpoU (COG0566; EC 2.1.1.34): TEGAF0_RS00915 (WP_264899296.1, 249 aa), TEGAF0_RS01215 (WP_264899390.1, 242 aa), TEGAF0_RS02055 (WP_264899650.1, 182 aa), TEGAF0_RS04160 (WP_264900309.1, 178 aa)
- TadA, tRNA(Arg) A34 adenosine deaminase TadA (COG0590; EC 3.5.4.33): TEGAF0_RS09195 (WP_264897880.1, 148 aa)
- RluF, tRNA(Tyr)-35 pseudouridylate synthase RluF (COG1187): TEGAF0_RS01250 (WP_264899402.1, 198 aa), TEGAF0_RS12080 (WP_264898579.1, 391 aa)
- Tgt, Queuine/archaeosine tRNA-ribosyltransferase (COG0343; EC 2.4.2.29): TEGAF0_RS00750 (WP_264899254.1, 379 aa)
- TilS, tRNA(Ile)-lysidine synthase TilS/MesJ or tRNA-C32 2-thiocytidine synthase TtcA (COG0037; EC 6.3.4.19;EC 2.8.1.-): TEGAF0_RS02200 (WP_264899698.1, 455 aa), TEGAF0_RS12945 (WP_264898838.1, 386 aa)
- Trm4, tRNA-C34 or C48 C5-methylase Trm4/Trm9 (COG0144; EC:2.1.1.229;EC 2.1.1.-): TEGAF0_RS05685 (WP_264900766.1, 399 aa), TEGAF0_RS06020 (WP_264900877.1, 452 aa)
- TrmA, tRNA/tmRNA/rRNA uracil-C5-methylase, TrmA/RlmC/RlmD family (COG2265; EC 2.1.1.35;EC 2.1.1.189;EC 2.1.1.190): TEGAF0_RS09620 (WP_264897962.1, 473 aa)
- Dcm, tRNA-C38 C5-methylase DNMT2/TRDMT1 (COG0270; EC 2.1.1.204): TEGAF0_RS06810 (WP_264901144.1, 375 aa)
- CmoB, tRNA-U34 carboxymethyltransferase CmoB (COG0500; EC 2.5.1.-): TEGAF0_RS03315 (WP_264900035.1, 195 aa), TEGAF0_RS03855 (WP_264900210.1, 271 aa)
- CmoM, tRNA-U34 5-carboxymethoxyuridine methylase CmoM (COG2227; EC:2.1.1.-): TEGAF0_RS02685 (WP_264899854.1, 304 aa), TEGAF0_RS03540 (WP_264900096.1, 248 aa), TEGAF0_RS07350 (WP_264897368.1, 217 aa), TEGAF0_RS13105 (WP_264898892.1, 270 aa)
- TapT, tRNA-U47 aminocarboxypropyltransferase TapT (COG1187; EC:2.5.1.25): TEGAF0_RS01250 (WP_264899402.1, 198 aa), TEGAF0_RS12080 (WP_264898579.1, 391 aa)
- TrmN6, tRNA1(Val) A37 N6-methylase TrmN6 (COG4123; EC 2.1.1.223): TEGAF0_RS01430 (WP_264899456.1, 245 aa)
- TrmR, tRNA 5-hydroxyU34 O-methylase TrmR/YrrM (COG4122; EC 2.1.1.-): TEGAF0_RS00660 (WP_264899222.1, 219 aa), TEGAF0_RS06040 (WP_264900883.1, 236 aa)
- TruA, tRNA-U38,U39,U40 pseudouridine synthase TruA (COG0101; EC 5.4.99.12): TEGAF0_RS00185 (WP_264899096.1, 243 aa)
- TruB, tRNA-U55 pseudouridine synthase TruB (COG0130; EC 5.4.99.25): TEGAF0_RS01205 (WP_264899386.1, 233 aa)
Not found in this genome: Bud32 (COG3642), Pcc1 (COG2892), Trm11 (COG1041), MnmC (COG4121), QueC (COG0603), QueFC (COG0780), CCA1 (COG1746), Cgi121 (COG1617), Gcd14 (COG2519), Pus10 (COG1258), SEN2 (COG1676), Tan1 (COG1818), Thg1 (COG4021), TiaS (COG1571), TmcA (COG1444), TmcAL (COG1323), Trl1 (COG5324), Trm5 (COG2520), Trm7 (COG0293), TrmFO (COG1206), TrmJ (COG0565), TrmK (COG2384), TrmL (COG0219), TrmO (COG1720), TrmY (COG1901), Trm1 (COG1867), Trm10 (COG2419), Trm14 (COG0116), TruD (COG0585), Tyw1 (COG0731), Tyw3 (COG1590),  (COG2117)
